One subsystem of EMBL GEMs Nocardia mikamii NBRC 108933, a genome-scale metabolic model of Nocardia mikamii NBRC 108933: 23 reactions and 37 genes.
The model file names no subsystems; reactions are grouped by the subsystem or pathway that their identifiers have in BiGG, VMH, KEGG or MetaCyc, so a group may be only a fragment of its pathway.

1. Alcohol dehydrogenase (ethanol, NADP), EC 1.1.1.1, 1.1.1.184, 1.1.1.2
   Ethanol + NADP+ ⇌ Acetaldehyde + H+ + NADPH  (cytosol)
   Genes: WP_063002159.1 or WP_063002356.1

2. Enolase, EC 4.2.1.11
   D-Glycerate 2-phosphate ⇌ H2O + Phosphoenolpyruvate  (cytosol)
   Genes: WP_062995482.1

3. Pyruvate kinase, EC 2.7.1.40
   ADP + H+ + Phosphoenolpyruvate → ATP + Pyruvate  (cytosol)
   Genes: WP_063002435.1 or WP_084513068.1

4. Pyruvate dehydrogenase, EC 2.3.1.12
   CoA + NAD+ + Pyruvate → Acetyl-CoA + CO2 + NADH  (cytosol)
   Genes: WP_062999317.1 and WP_062999488.1 and WP_063002750.1

5. Phosphoenolpyruvate synthase, EC 2.7.9.2
   ATP + H2O + Pyruvate → AMP + 2 H+ + Phosphoenolpyruvate + Phosphate  (cytosol)
   Genes: WP_063000688.1 or WP_063001995.1 or WP_084513062.1

6. Glucose 6 phosphate isomerase, EC 5.3.1.9
   Beta D glucose 6 phosphate ⇌ D-Fructose 6-phosphate  (cytosol)

7. Phosphofructokinase (ppi-dependent, EC 2.7.1.90
   D-Fructose 6-phosphate + Diphosphate → D-Fructose 1,6-bisphosphate + H+ + Phosphate  (cytosol)

8. Fructose-bisphosphate aldolase, EC 4.1.2.13
   D-Fructose 1,6-bisphosphate ⇌ Dihydroxyacetone phosphate + Glyceraldehyde 3-phosphate  (cytosol)
   Genes: WP_063001206.1

9. Triose-phosphate isomerase, EC 5.3.1.1
   Dihydroxyacetone phosphate ⇌ Glyceraldehyde 3-phosphate  (cytosol)
   Genes: WP_062997635.1 or WP_063002680.1

10. Glyceraldehyde-3-phosphate dehydrogenase, EC 1.2.1.59
   Glyceraldehyde 3-phosphate + NAD+ + Phosphate ⇌ 3-Phospho-D-glyceroyl phosphate + H+ + NADH  (cytosol)
   Genes: WP_039778925.1 or WP_062998102.1

11. Phosphoglycerate kinase, EC 2.7.2.3
   3-Phospho-D-glycerate + ATP ⇌ 3-Phospho-D-glyceroyl phosphate + ADP  (cytosol)
   Genes: WP_062997637.1 or WP_063002680.1

12. Fructose-bisphosphatase, EC 3.1.3.11
   D-Fructose 1,6-bisphosphate + H2O → D-Fructose 6-phosphate + Phosphate  (cytosol)
   Genes: WP_039780583.1 or WP_062996399.1

13. Glucose-6-phosphate isomerase, EC 5.3.1.9
   D-Glucose 6-phosphate ⇌ D-Fructose 6-phosphate  (cytosol)
   Genes: WP_062996066.1

14. Glycine-cleavage complex, EC 1.8.1.4
   NAD+ + Dihydrolipolprotein → H+ + NADH + Lipoylprotein  (cytosol)
   Genes: WP_062994103.1 and WP_063000783.1

15. PEPCK re, EC 4.1.1.32
   GTP + Oxaloacetate → CO2 + GDP + Phosphoenolpyruvate  (cytosol)
   Genes: WP_036506897.1

16. Phosphoglycerate mutase, EC 5.4.2.12
   D-Glycerate 2-phosphate ⇌ 3-Phospho-D-glycerate  (cytosol)
   Genes: WP_062994880.1 or WP_062999370.1 or WP_063000589.1 or WP_063001741.1 or WP_063002191.1

17. Glucose-6-phosphate phosphatase, EC 3.1.3.9
   D-Glucose 6-phosphate + H2O → D-Glucose + Phosphate  (cytosol)
   Genes: WP_084513425.1

18. Hexokinase (D-glucose:ATP), EC 2.7.1.2
   ATP + D-Glucose → ADP + D-Glucose 6-phosphate + H+  (cytosol)
   Genes: WP_062999102.1 or WP_063002147.1 or WP_063002185.1

19. 1,4-alpha-glucan branching enzyme (glycogen -> bglycogen), EC 2.4.1.18
   Glycogen → Branching glycogen  (cytosol)
   Genes: WP_063001325.1

20. Glycogen debranching enzyme (bglycogen -> glycogen), EC 2.4.1.18
   Branching glycogen → Glycogen  (cytosol)
   Genes: WP_062999019.1

21. Glycogen phosphorylase
   Glycogen + Phosphate → D-Glucose 1-phosphate  (cytosol)
   Genes: WP_063001325.1 or WP_063001328.1

22. Glucose-1-phosphate adenylyltransferase, EC 2.7.7.27
   ATP + D-Glucose 1-phosphate + H+ → ADPglucose + Diphosphate  (cytosol)
   Genes: WP_062995342.1 or WP_062999051.1

23. Glycogen synthase (ADPGlc), EC 2.4.1.21
   ADPglucose → ADP + Glycogen + H+  (cytosol)

Genes: WP_063002159.1, WP_063002356.1, WP_062995482.1, WP_063001206.1, WP_039780583.1, WP_062996399.1, WP_084513425.1, WP_039778925.1, WP_062998102.1, WP_062994103.1, WP_063000783.1, WP_063001325.1, WP_063001328.1, WP_062999019.1, WP_062995342.1, WP_062999051.1, WP_062999102.1, WP_063002147.1, WP_063002185.1, WP_062999317.1, WP_062999488.1, WP_063002750.1, WP_036506897.1, WP_062996066.1, WP_062997637.1, WP_063002680.1, WP_062994880.1, WP_062999370.1, WP_063000589.1, WP_063001741.1, WP_063002191.1, WP_063000688.1, WP_063001995.1, WP_084513062.1, WP_063002435.1, WP_084513068.1, WP_062997635.1

Subsystem: Glycolysis / Gluconeogenesis